# Uap1l1
Organism: Mus musculus (translated from human by orthology)
Evidence: text mining, prediction, high-throughput screens or automatic expansion of pathway diagrams; not curated as such by hand
Identifier: Q3TW96
Protein name: UDP-N-acetylhexosamine pyrophosphorylase-like protein 1

Text-mined or predicted regulation:
1. Transcription factors without a cited paper, each regulates transcription of Uap1l1: E2f4, Egr1, Fos, Mitf, Prdm14, Tfap2c [PAZAR, DoRothEA confidence D]; Srebf2, Tead2 [ReMap, DoRothEA confidence D]